# Histidine metabolism - Leucobacter insecticola
KEGG pathway lins00340
Organism: Leucobacter insecticola (Prokaryotes > Bacteria > Actinomycetota > Leucobacter)
Projected from a reference pathway through KEGG orthologs, so not all of it need apply to this organism.
Class: Metabolism > Amino acid metabolism

Histidine biosynthesis, PRPP => histidine (module M00026, partly present)
Step 1: 5-Phospho-alpha-D-ribose 1-diphosphate <=> 1-(5-Phospho-D-ribosyl)-ATP. Reaction R01071. No gene is listed for this step.
Step 2: 1-(5-Phospho-D-ribosyl)-ATP => Phosphoribosyl-AMP. 1-(5-Phospho-D-ribosyl)-ATP + H2O <=> Phosphoribosyl-AMP + Diphosphate (R04035, EC 3.6.1.31). Catalysed by phosphoribosyl-ATP pyrophosphohydrolase: G7067_08245.
Step 3: Phosphoribosyl-AMP => 5-(5-Phospho-D-ribosylaminoformimino)-1-(5-phosphoribosyl)-imidazole-4-carboxamide. Phosphoribosyl-AMP + H2O <=> 5-(5-Phospho-D-ribosylaminoformimino)-1-(5-phosphoribosyl)-imidazole-4-carboxamide (R04037, EC 3.5.4.19). Catalysed by phosphoribosyl-AMP cyclohydrolase: hisI (G7067_08260).
Step 4: 5-(5-Phospho-D-ribosylaminoformimino)-1-(5-phosphoribosyl)-imidazole-4-carboxamide <=> N-(5'-Phospho-D-1'-ribulosylformimino)-5-amino-1-(5''-phospho-D-ribosyl)-4-imidazolecarboxamide (R04640, EC 5.3.1.16). Catalysed by phosphoribosyl isomerase A: priA (G7067_11575).
Step 5: N-(5'-Phospho-D-1'-ribulosylformimino)-5-amino-1-(5''-phospho-D-ribosyl)-4-imidazolecarboxamide => D-erythro-1-(Imidazol-4-yl)glycerol 3-phosphate. N-(5'-Phospho-D-1'-ribulosylformimino)-5-amino-1-(5''-phospho-D-ribosyl)-4-imidazolecarboxamide + L-Glutamine <=> D-erythro-1-(Imidazol-4-yl)glycerol 3-phosphate + 1-(5'-Phosphoribosyl)-5-amino-4-imidazolecarboxamide + L-Glutamate (R04558, EC 4.3.2.10). Catalysed by imidazole glycerol-phosphate synthase subunit HisH: hisH (G7067_11580).
Step 6: D-erythro-1-(Imidazol-4-yl)glycerol 3-phosphate => 3-(Imidazol-4-yl)-2-oxopropyl phosphate. D-erythro-1-(Imidazol-4-yl)glycerol 3-phosphate <=> 3-(Imidazol-4-yl)-2-oxopropyl phosphate + H2O (R03457, EC 4.2.1.19). Catalysed by imidazoleglycerol-phosphate dehydratase: hisB (G7067_11585).
Step 7: 3-(Imidazol-4-yl)-2-oxopropyl phosphate <=> L-Histidinol phosphate. L-Histidinol phosphate + 2-Oxoglutarate <=> 3-(Imidazol-4-yl)-2-oxopropyl phosphate + L-Glutamate (R03243, EC 2.6.1.9). Catalysed by histidinol-phosphate aminotransferase: G7067_11590, hisC (G7067_02110), G7067_06585.
Step 8: L-Histidinol phosphate => L-Histidinol. L-Histidinol phosphate + H2O <=> L-Histidinol + Orthophosphate (R03013, EC 3.1.3.15). Catalysed by histidinol-phosphatase: G7067_11980.
Step 9: L-Histidinol => L-Histidinal. Reaction R03012. No gene is listed for this step.
Step 10: L-Histidinal => L-Histidine. Reaction R01163. No gene is listed for this step.

Histidine degradation, histidine => N-formiminoglutamate => glutamate (module M00045, partly present)
Step 1: L-Histidine => Urocanate. Reaction R01168. No gene is listed for this step.
Step 2: Urocanate => 4-Imidazolone-5-propanoate. 4-Imidazolone-5-propanoate <=> Urocanate + H2O (R02914, EC 4.2.1.49). Catalysed by urocanate hydratase: G7067_06645.
Step 3: 4-Imidazolone-5-propanoate => N-Formimino-L-glutamate. 4-Imidazolone-5-propanoate + H2O <=> N-Formimino-L-glutamate (R02288, EC 3.5.2.7). Catalysed by imidazolonepropionase: G7067_06640.
Step 4: N-Formimino-L-glutamate => N-Formyl-L-glutamate. Reaction R02286. No gene is listed for this step.
Step 5: N-Formyl-L-glutamate => L-Glutamate. Reaction R00525. No gene is listed for this step.
  Alternative to steps 4-5: N-Formimino-L-glutamate => L-Glutamate. N-Formimino-L-glutamate + H2O <=> L-Glutamate + Formamide (R02285, EC 3.5.3.8). Catalysed by formiminoglutamase: G7067_06575.

Further reactions
  Imidazole-4-acetaldehyde => Imidazole-4-acetate. Imidazole-4-acetaldehyde + NAD+ + H2O <=> Imidazole-4-acetate + NADH + H+ (R04065, EC 1.2.1.3). Catalysed by aldehyde dehydrogenase (NAD+): G7067_05070.
  N-Methylhistamine => Methylimidazole acetaldehyde. N-Methylhistamine + H2O + Oxygen <=> Methylimidazole acetaldehyde + Ammonia + Hydrogen peroxide (R04674, EC 1.4.3.4). Catalysed by monoamine oxidase: G7067_04130.

Compounds on the reference map, across all species
L-Glutamate; 2-Oxoglutarate; L-Aspartate; 5-Phospho-alpha-D-ribose 1-diphosphate; L-Histidine; Carnosine; Histamine; N-Formimino-L-glutamate; Urocanate; L-Histidinol; N-Formyl-L-aspartate; N-Formyl-L-glutamate; L-Histidinol phosphate; N(pi)-Methyl-L-histidine; beta-Alanyl-N(pi)-methyl-L-histidine; 3-(Imidazol-4-yl)-2-oxopropyl phosphate; L-Histidinal; 1-(5-Phospho-D-ribosyl)-ATP; Phosphoribosyl-AMP; Imidazole-4-acetate; Imidazol-5-yl-pyruvate; N-Formimino-L-aspartate; 4-Imidazolone-5-propanoate; 1-(5-Phosphoribosyl)imidazole-4-acetate; D-erythro-1-(Imidazol-4-yl)glycerol 3-phosphate; 1-(5'-Phosphoribosyl)-5-amino-4-imidazolecarboxamide; 5-(5-Phospho-D-ribosylaminoformimino)-1-(5-phosphoribosyl)-imidazole-4-carboxamide; N-(5'-Phospho-D-1'-ribulosylformimino)-5-amino-1-(5''-phospho-D-ribosyl)-4-imidazolecarboxamide; N-Methylhistamine; Imidazole-4-acetaldehyde; (1-Ribosylimidazole)-4-acetate; 4-Imidazolone-5-acetate; 4-(beta-Acetylaminoethyl)imidazole; Hydantoin-5-propionate; Imidazole lactate; Ergothioneine; Thiourocanic acid; 4-Oxoglutaramate; Hercynine; Methylimidazole acetaldehyde; Methylimidazoleacetic acid; N-Carbamyl-L-glutamate; Isoglutamine; Formylisoglutamine; Dihydrourocanate; S-(Hercyn-2-yl)-L-cysteine S-oxide; gamma-L-Glutamyl-S-(hercyn-2-yl)-L-cysteine S-oxide

Related pathways
  Pentose phosphate pathway; Purine metabolism; Alanine, aspartate and glutamate metabolism
